Pathway: Teichoic acid biosynthesis - Vibrio harveyi
KEGG pathway vhr00552
Organism: Vibrio harveyi (Prokaryotes > Bacteria > other Gammaproteobacteria > Vibrio)
The steps and any description are KEGG's general ones. This genome's genes are matched to them by orthology.
Class: Metabolism > Glycan biosynthesis and metabolism

[Reactions]
  di-trans,poly-cis-Undecaprenyl diphosphate => di-trans,poly-cis-Undecaprenyl phosphate. di-trans,poly-cis-Undecaprenyl diphosphate + H2O <=> di-trans,poly-cis-Undecaprenyl phosphate + Orthophosphate (R05627, EC 3.6.1.27). Catalysed by undecaprenyl-diphosphatase: AL538_11415; undecaprenyl-diphosphatase: AL538_11250.
  CDP-glycerol + 4-O-[(2R)-1-Glycerophospho]-N-acetyl-beta-D-mannosaminyl-(1->4)-N-acetyl-alpha-D-glucosaminyl-diphospho-ditrans,octacis-undecaprenol => PolyGroP-WTA. n CDP-glycerol + 4-O-[(2R)-1-Glycerophospho]-N-acetyl-beta-D-mannosaminyl-(1->4)-N-acetyl-alpha-D-glucosaminyl-diphospho-ditrans,octacis-undecaprenol <=> n CMP + PolyGroP-WTA (R12861, EC 2.7.8.12). Catalysed by CDP-glycerol glycerophosphotransferase: AL538_10710.
  CDP-glycerol + 4-O-[(2R)-1-Glycerophospho]-N-acetyl-beta-D-mannosaminyl-(1->4)-N-acetyl-alpha-D-glucosaminyl-diphospho-ditrans,octacis-undecaprenol => (GlcNAc)1 (Gro)2 (ManNAc)1 (P)2 (PP-Und)1. CDP-glycerol + 4-O-[(2R)-1-Glycerophospho]-N-acetyl-beta-D-mannosaminyl-(1->4)-N-acetyl-alpha-D-glucosaminyl-diphospho-ditrans,octacis-undecaprenol <=> CMP + G13172 (R12868, EC 2.7.8.45). Catalysed by teichoic acid glycerol-phosphate transferase: AL538_10705.
